# Nucleotide metabolism > purines > catabolism > urate oxidase (UOX)

Organism: Physcomitrium patens
Source: MapMan bin assignment (PLAZA 5.0)

Genes assigned to this bin (1):
- LOC112291670 (uricase)

Identifier: 6.1.5.5
Parent bin: Nucleotide metabolism > purines > catabolism
